Coenzyme F0 biosynthesis in Thermomicrobium roseum DSM 5159

Class: Cofactor biosynthesis. Proteins placed by automatic annotation (unreviewed entries).

Member: 5-amino-6-(D-ribitylamino)uracil--L-tyrosine 4-hydroxyphenyl transferase (EC 2.5.1.147). Genes: cofH (trd_A0899, B9L535)
  5-amino-6-(D-ribitylamino)uracil + L-tyrosine + S-adenosyl-L-methionine = 5-amino-5-(4-hydroxybenzyl)-6-(D-ribitylimino)-5,6-dihydrouracil + 2-iminoacetate + 5'-deoxyadenosine + L-methionine + H(+) [RHEA:55200]
Member: 7,8-didemethyl-8-hydroxy-5-deazariboflavin synthase (EC 4.3.1.32). Genes: cofG (trd_A0900, B9L536)
  5-amino-5-(4-hydroxybenzyl)-6-(D-ribitylimino)-5,6-dihydrouracil + S-adenosyl-L-methionine = 7,8-didemethyl-8-hydroxy-5-deazariboflavin + 5'-deoxyadenosine + L-methionine + NH4(+) + H(+) [RHEA:55204]
